Mitochondrial pyruvate metabolism

Organism: Prunus persica
Source: Plant Reactome R-PPE-1119351; GO: pyruvate catabolic process (GO:0042867)

Inferred computationally, by protein orthology, from the curated rice pathway; names of forms and residue numbers follow that pathway's proteins.

Part of: Generation of precursor metabolites and energy

Steps:

Step 1. pyruvate + CoA-SH + NAD+ => acetyl-CoA + CO2 + NADH + H+
Inputs: PYR + CoA-SH + NAD+
Outputs: Ac-CoA + CO2 + NADH + H+
Takes place in: mitochondrial matrix
Catalysed by: PDH complex, obsolete pyruvate dehydrogenase activity
Where:
  PYR = pyruvate
  CoA-SH = coenzyme A(4-)
  Ac-CoA = acetyl-CoA(4-)
  PDH complex = complex of 12 LPD E3:FAD complex, 20 PDH E1 heterotetramer, 20 PDH E2 trimer
  LPD E3:FAD complex = complex of FAD, LPDE3-1 (LOC_OS01G22520.1) (LOC18789271)
  PDH E1 heterotetramer = complex of 2 Ghost homologue of PDHE1A, 2 Ghost homologue of PDHE1B, 2 FAD
  PDH E2 trimer = complex of 3 Ghost homologue of PDHE2
Leads on, in another pathway, to: oxaloacetate + acetyl-CoA + H2O => citrate + CoA-SH (in TCA cycle (plant))

Members (1): LOC18789271